L-histidine degradation into L-glutamate in Cesiribacter andamanensis AMV16

Class: Amino-acid degradation. Proteins placed by automatic annotation (unreviewed entries).

Sub-pathway: N-formimidoyl-L-glutamate from L-histidine
Step 2 of 3: urocanate hydratase (EC 4.2.1.49). Genes: hutU (ADICEAN_03300, M7MYM9)
  4-imidazolone-5-propanoate = trans-urocanate + H2O [RHEA:13101]

Sub-pathway: L-glutamate from N-formimidoyl-L-glutamate (hydrolase route)
Step 1 of 1: formimidoylglutamase (EC 3.5.3.8). Genes: hutG_2 (ADICEAN_03256, M7MYR5)
  N-formimidoyl-L-glutamate + H2O = formamide + L-glutamate [RHEA:22492]
